Pathway: Ribosome biogenesis in eukaryotes - Pendulispora brunnea
KEGG pathway pbru03008
Organism: Pendulispora brunnea (Prokaryotes > Bacteria > Myxococcota > Pendulispora)
Genes are placed on KEGG's reference pathway by orthology. The organism may not use every step.
Only part of this genome's gene assignments is listed here.
Class: Genetic Information Processing > Translation

Ribosomes are the cellular factories responsible for making proteins. In eukaryotes, ribosome biogenesis involves the production and correct assembly of four rRNAs and about 80 ribosomal proteins. It requires hundreds of factors not present in the mature particle. In the absence of these proteins, ribosome biogenesis is stalled and cell growth is terminated even under optimal growth conditions. The primary pre-rRNA transcript is assembled into the 90S pre-ribosome, which contains both 40S and 60S assembly factors. Within this complex, the pre-rRNA is cleaved. pre-60S ribosomes are subjected to several sequential processing steps in the nucleoplasm involving numerous assembly intermediates before it is exported to the cytoplasm and matured into the 60S ribosomal subunit. The pre-40S ribosome is matured to the small ribosomal subunit in the cytoplasm by cleavage.

## Genes
* rnc (LZC95_43895): ribonuclease III [K03685; EC 3.1.26.3]
